N-acetylmuramate degradation in Fusobacterium hominis

Class: Amino-sugar metabolism. Proteins placed by automatic annotation (unreviewed entries).

Member: N-acetylmuramic acid 6-phosphate etherase (EC 4.2.1.126). Genes: murQ (H9Q81_02555, A0A7G9GZF9)
  N-acetyl-D-muramate 6-phosphate + H2O = N-acetyl-D-glucosamine 6-phosphate + (R)-lactate [RHEA:26410]
